Chagas disease - Crocuta crocuta (spotted hyena)
KEGG pathway ccru05142
Organism: Crocuta crocuta (spotted hyena) (Eukaryotes > Animals > Mammals > Carnivora)
Derived from the reference map by orthology, which does not show that the pathway is active here.
Only part of this genome's gene assignments is listed here.
Class: Human Diseases > Infectious disease: parasitic

## Interactions and regulation (reference wiring, genes placed by orthology)
  TICAM1 indirectly induces expression of IFNB1, CCL5 and 144219592 [CCL2].
  IFNG activates IFNGR1/IFNGR2.
  IFNGR1/IFNGR2 indirectly activates NOS2.
  TNF activates TNFRSF1A.
  TNFRSF1A indirectly activates NOS2.
  The complex of TLR6 + 144237253 [TLR2] activates MYD88.
  MYD88 activates IRAK1/IRAK4.
  MYD88 indirectly activates NOS2.
  IRAK1/IRAK4 activates TRAF6.
  TRAF6 indirectly activates MAP2K4 and IKBKG/CHUK/IKBKB.
  TRAF6 indirectly activates MAPK1/MAPK3 and MAPK13 group (MAPK13, MAPK14, MAPK11, MAPK12) by phosphorylation.
  MAP2K4 activates MAPK9/MAPK8/MAPK10 by phosphorylation.
  MAPK9/MAPK8/MAPK10 activates FOS/JUN by phosphorylation.
  FOS/JUN induces expression of IFNB1, CCL5, 144219592 [CCL2], TNF, IL12A/IL12B, IL6, CXCL8 and 144219642 [CCL3].
  MAPK13 group activates FOS/JUN.
  MAPK13 group indirectly activates PPP2R1A group (PPP2R1A, PPP2R1B, PPP2R2C, PPP2R2D, PPP2R2B, PPP2R2A, PPP2CB, PPP2CA).
  PPP2R1A group inhibits IRAK1/IRAK4 by dephosphorylation.
  MAPK1/MAPK3 activates FOS/JUN.
  IKBKG/CHUK/IKBKB phosphorylates NFKBIA.
  NFKBIA dissociates from NFKB1/RELA.
  NFKB1/RELA activates PPP2R1A group.
  NFKB1/RELA induces expression of IL1B.
  TLR9 activates MYD88.
  CALR/144222241 [CALR] inhibits C1QA/C1QB.
  BDKRB2 activates GNA11/144227671 [GNAQ].
  GNA11/144227671 [GNAQ] indirectly activates PLCB1 group (PLCB1, PLCB4, PLCB3, PLCB2).
  IL10 indirectly inhibits NOS2.
  TGFB1/TGFB2/TGFB3 indirectly inhibits NOS2.
  GNAI1/GNAI3/GNAI2 indirectly activates PLCB1 group.
  GNAL/144243261 [GNAS] indirectly activates ADCY1.
  PIK3R3 group (PIK3R3, PIK3R1, PIK3R2, PIK3CB, PIK3CD, PIK3CA) activates AKT3/AKT2/AKT1 via Phosphatidylinositol-3,4,5-trisphosphate.
  FASLG activates FAS.
  FAS activates FADD.
  FADD activates CASP8.
  FADD binds CFLAR.
  CFLAR inhibits CASP8.
  TNFRSF1A indirectly activates FADD.
  The complex of TGFBR1 + TGFBR2 activates SMAD2 by phosphorylation.
  SMAD2 induces expression of SERPINE1.
  FAS indirectly activates CASP8.
  CASP8 indirectly activates NFKBIA.
  NFKB1/RELA induces expression of IL2.
  CD3D/CD3G/CD247 indirectly activates CASP8.

## Genes
  PIK3CB (144225483): phosphatidylinositol-4,5-bisphosphate 3-kinase catalytic subunit alpha/beta/delta [K00922; EC 2.7.1.153]
  PIK3CD (144231399): phosphatidylinositol-4,5-bisphosphate 3-kinase catalytic subunit alpha/beta/delta [K00922; EC 2.7.1.153]
  PIK3CA (144236923): phosphatidylinositol-4,5-bisphosphate 3-kinase catalytic subunit alpha/beta/delta [K00922; EC 2.7.1.153]
  ACE (144245040): peptidyl-dipeptidase A [K01283; EC 3.4.15.1]
  144245041: peptidyl-dipeptidase A [K01283; EC 3.4.15.1]
  FADD (144233556): FAS-associated death domain protein [K02373]
  NFKB1 (144224662): nuclear factor NF-kappa-B p105 subunit [K02580]
  PIK3R3 (144221580): phosphoinositide-3-kinase regulatory subunit alpha/beta/delta [K02649]
  PIK3R1 (144239466): phosphoinositide-3-kinase regulatory subunit alpha/beta/delta [K02649]
  PIK3R2 (144242202): phosphoinositide-3-kinase regulatory subunit alpha/beta/delta [K02649]
  TNF (144228961): tumor necrosis factor superfamily, member 2 [K03156]
  TNFRSF1A (144227507): tumor necrosis factor receptor superfamily member 1A [K03158]
  TRAF6 (144242511): TNF receptor-associated factor 6 [K03175; EC 2.3.2.27]
  PPP2R1A (144217636): serine/threonine-protein phosphatase 2A regulatory subunit A [K03456]
  PPP2R1B (144238777): serine/threonine-protein phosphatase 2A regulatory subunit A [K03456]
  BDKRB2 (144245530): bradykinin receptor B2 [K03916]
  SERPINE1 (144242865): plasminogen activator inhibitor 1 [K03982]
  C1QA (144241170): complement C1q subcomponent subunit A [K03986]
  C1QB (144241194): complement C1q subcomponent subunit B [K03987]
  144219990: complement component 3 [K03990]
  PPP2R2C (144220225): serine/threonine-protein phosphatase 2A regulatory subunit B [K04354]
  PPP2R2D (144230672): serine/threonine-protein phosphatase 2A regulatory subunit B [K04354]
  PPP2R2B (144239011): serine/threonine-protein phosphatase 2A regulatory subunit B [K04354]
  PPP2R2A (144244789): serine/threonine-protein phosphatase 2A regulatory subunit B [K04354]
  MAPK1 (144216498): mitogen-activated protein kinase 1/3 [K04371; EC 2.7.11.24]
  MAPK3 (144228564): mitogen-activated protein kinase 1/3 [K04371; EC 2.7.11.24]
  FOS (144220477): proto-oncogene protein c-fos [K04379]
  PPP2CB (144228950): serine/threonine-protein phosphatase 2A catalytic subunit [K04382; EC 3.1.3.16]
  PPP2CA (144235194): serine/threonine-protein phosphatase 2A catalytic subunit [K04382; EC 3.1.3.16]
  TGFBR2 (144228822): TGF-beta receptor type-2 [K04388; EC 2.7.11.30]
  FASLG (144224910): tumor necrosis factor ligand superfamily member 6 [K04389]
  FAS (144221418): tumor necrosis factor receptor superfamily member 6 [K04390]
  CASP8 (144217868): caspase 8 [K04398; EC 3.4.22.61]
  MAP2K4 (144217179): mitogen-activated protein kinase kinase 4 [K04430; EC 2.7.12.2]
  MAPK9 (144216810): mitogen-activated protein kinase 8/9/10 (c-Jun N-terminal kinase) [K04440; EC 2.7.11.24]
  MAPK8 (144217028): mitogen-activated protein kinase 8/9/10 (c-Jun N-terminal kinase) [K04440; EC 2.7.11.24]
  MAPK10 (144232328): mitogen-activated protein kinase 8/9/10 (c-Jun N-terminal kinase) [K04440; EC 2.7.11.24]
  MAPK13 (144224078): p38 MAP kinase [K04441; EC 2.7.11.24]
  MAPK14 (144224079): p38 MAP kinase [K04441; EC 2.7.11.24]
  MAPK11 (144226432): p38 MAP kinase [K04441; EC 2.7.11.24]
  MAPK12 (144226613): p38 MAP kinase [K04441; EC 2.7.11.24]
  JUN (144234782): transcription factor AP-1 [K04448]
  AKT3 (144229726): RAC serine/threonine-protein kinase [K04456; EC 2.7.11.1]
  AKT2 (144239761): RAC serine/threonine-protein kinase [K04456; EC 2.7.11.1]
  AKT1 (144241842): RAC serine/threonine-protein kinase [K04456; EC 2.7.11.1]
  CHUK (144243624): inhibitor of nuclear factor kappa-B kinase subunit alpha [K04467; EC 2.7.11.10]
  SMAD2 (144242736): mothers against decapentaplegic homolog 2 [K04500]
  IL1B (144239426): interleukin 1 beta [K04519]
  GNAI1 (144218587): guanine nucleotide-binding protein G(i) subunit alpha [K04630]
  GNAI3 (144232748): guanine nucleotide-binding protein G(i) subunit alpha [K04630]
  GNAI2 (144242191): guanine nucleotide-binding protein G(i) subunit alpha [K04630]
  144243261: neuroendocrine secretory protein 55-like [K04632]
  GNAL (144243059): guanine nucleotide-binding protein G(olf) subunit alpha [K04633]
  144227671: guanine nucleotide-binding protein G(q) subunit alpha [K04634]
  GNA11 (144218920): guanine nucleotide-binding protein subunit alpha-11 [K04635]
  TGFBR1 (144225018): TGF-beta receptor type-1 [K04674; EC 2.7.11.30]
  IFNG (144240817): interferon gamma [K04687]
  CFLAR (144217867): CASP8 and FADD-like apoptosis regulator [K04724]
  MYD88 (144239840): myeloid differentiation primary response protein MyD88 [K04729]
  IRAK1 (144236008): interleukin-1 receptor-associated kinase 1 [K04730; EC 2.7.11.1]
  IRAK4 (144222687): interleukin-1 receptor-associated kinase 4 [K04733; EC 2.7.11.1]
  NFKBIA (144235642): NF-kappa-B inhibitor alpha [K04734]
  RELA (144227977): transcription factor p65 [K04735]
  IFNGR1 (144241410): interferon gamma receptor 1 [K05132]
  IFNGR2 (144232651): interferon gamma receptor 2 [K05133]
  IL6 (144226285): interleukin 6 [K05405]
  IL12A (144223068): interleukin 12A [K05406]
  144219642: C-C motif chemokine 3-like [K05408]
  IFNB1 (144240365): interferon beta [K05415]
  IL12B (144245370): interleukin 12B [K05425]
  IL2 (144237225): interleukin 2 [K05429]
  IL10 (144240713): interleukin 10 [K05443]
  TICAM1 (144245114): toll-like receptor adapter molecule 1 [K05842]
  PLCB1 (144219189): phosphatidylinositol phospholipase C, beta [K05858; EC 3.1.4.11]
  PLCB4 (144219198): phosphatidylinositol phospholipase C, beta [K05858; EC 3.1.4.11]
  PLCB3 (144227830): phosphatidylinositol phospholipase C, beta [K05858; EC 3.1.4.11]
  PLCB2 (144231817): phosphatidylinositol phospholipase C, beta [K05858; EC 3.1.4.11]
  CD3D (144242374): T-cell surface glycoprotein CD3 delta chain [K06450]
  CD3G (144242367): T-cell surface glycoprotein CD3 gamma chain [K06452]
  CD247 (144229709): CD3Z antigen, zeta polypeptide [K06453]
  IKBKB (144239110): inhibitor of nuclear factor kappa-B kinase subunit beta [K07209; EC 2.7.11.10]
  IKBKG (144229648): inhibitor of nuclear factor kappa-B kinase subunit gamma [K07210]
  ADCY1 (144232996): adenylate cyclase 1 [K08041; EC 4.6.1.1]
  144222241: calreticulin [K08057]
  CALR (144232793): calreticulin [K08057]
  CXCL8 (144220146): interleukin 8 [K10030]
  144237253: toll-like receptor 2 [K10159]
  TLR9 (144231018): toll-like receptor 9 [K10161]
  TLR6 (144227325): toll-like receptor 6 [K10169]
  CCL5 (144219659): C-C motif chemokine 5 [K12499]
  NOS2 (144219821): nitric-oxide synthase, inducible [K13241; EC 1.14.13.39]
  TGFB1 (144239726): transforming growth factor beta-1 [K13375]
  TGFB2 (144227769): transforming growth factor beta-2 [K13376]
  TGFB3 (144220503): transforming growth factor beta-3 [K13377]
  144219592: C-C motif chemokine 2 [K14624]
